# Sulfur relay system - Shewanella polaris
KEGG pathway spol04122
Organism: Shewanella polaris (Prokaryotes > Bacteria > other Gammaproteobacteria > Shewanella)
Genes are placed on KEGG's reference pathway by orthology. The organism may not use every step.
Class: Genetic Information Processing > Folding, sorting and degradation

Ubiquitin and ubiquitin-like proteins (Ubls) are signalling messengers that control many cellular functions, such as cell proliferation, apoptosis, and DNA repair. It is suggested that Ub-protein modification evolved from prokaryotic sulfurtransfer systems. Molybdenum cofactor (Moco) and thiamin are sulfur-containing cofactors whose biosynthesis includes a key sulfur transfer step that uses unique sulfur carrier proteins, MoaD and ThiS. Ubiquitin, MoaD, and ThiS are all structurally related proteins whose C-termini are activated through adenylation by homologous E1-like enzymes. s2T biosynthesis may share similar chemistry with Moco and thiamin synthesis. In Saccharomyces cerevisiae, Urm1 and Uba4 function as part of a ubl protein conjugation system, though they have sequence homology to bacterial sulfur-transfer enzymes and the ability to function in sulfur transfer.

## Interactions and regulation (reference wiring, genes placed by orthology)
  FH971_07690 [iscS] activates FH971_04690 [TST].
  FH971_07690 [iscS] activates tusA/FH971_08640 [tusA].
  tusA/FH971_08640 [tusA] activates tusD.
  tusD activates tusC and tusE.
  tusE activates mnmA by binding.
  moaD binds moeB.
  moaD activates moaE.
  FH971_07690 [iscS] activates moeB.
  dsrH activates tusC.
  FH971_07690 [iscS] activates thiI.
  thiI binds FH971_11060 [thiF].
  thiS activates FH971_11060 [thiF].

## Genes
  FH971_07690: IscS subfamily cysteine desulfurase [K04487; EC 2.8.1.7]
  FH971_04690: sulfurtransferase [K01011; EC 2.8.1.1, 2.8.1.2]
  tusA (FH971_00055): sulfurtransferase TusA [K04085; EC 2.8.1.-]
  FH971_08640: sulfurtransferase TusA family protein [K04085; EC 2.8.1.-]
  dsrH (FH971_08875): sulfurtransferase complex subunit TusB [K07237]
  tusC (FH971_08880): sulfurtransferase complex subunit TusC [K07236]
  tusD (FH971_08885): sulfurtransferase complex subunit TusD [K07235; EC 2.8.1.-]
  tusE (FH971_08870): TusE/DsrC/DsvC family sulfur relay protein [K11179; EC 2.8.1.-]
  mnmA (FH971_11340): tRNA 2-thiouridine(34) synthase MnmA [K00566; EC 2.8.1.13]
  moaE (FH971_19245): molybdopterin synthase catalytic subunit MoaE [K03635; EC 2.8.1.12]
  moaA (FH971_19260): GTP 3',8-cyclase MoaA [K03639; EC 4.1.99.22]
  moaA (FH971_19785): GTP 3',8-cyclase MoaA [K03639; EC 4.1.99.22]
  moaD (FH971_19250): molybdopterin synthase sulfur carrier subunit [K03636]
  moeB (FH971_19195): molybdopterin-synthase adenylyltransferase MoeB [K21029; EC 2.7.7.80]
  moaC (FH971_19255): cyclic pyranopterin monophosphate synthase MoaC [K03637; EC 4.6.1.17]
  FH971_20045: molybdopterin adenylyltransferase [K03831; EC 2.7.7.75]
  thiI (FH971_05910): tRNA 4-thiouridine(8) synthase ThiI [K03151; EC 2.8.1.4]
  thiS (FH971_11055): sulfur carrier protein ThiS [K03154]
  FH971_11060: HesA/MoeB/ThiF family protein [K03148; EC 2.7.7.73]
